Organism: Klebsiella variicola 342, genome GCF_000019565.1 (Gammaproteobacteria); 8 of 9 orthologous groups of one pathway present.

- LpxA, Acyl-[acyl carrier protein]--UDP-N-acetylglucosamine O-acyltransferase (COG1043; EC 2.3.1.129): KPK_RS21525 (WP_008807349.1, 262 aa)
  a (3R)-hydroxyacyl-[ACP] + UDP-N-acetyl-alpha-D-glucosamine = a UDP-3-O-[(3R)-3-hydroxyacyl]-N-acetyl-alpha-D-glucosamine + holo-[ACP]
- LpxC, UDP-3-O-acyl-N-acetylglucosamine deacetylase (COG0774; EC 3.5.1.108): KPK_RS22000 (WP_012542853.1, 305 aa)
  a UDP-3-O-[(3R)-3-hydroxyacyl]-N-acetyl-alpha-D-glucosamine + H2O = a UDP-3-O-[(3R)-3-hydroxyacyl]-alpha-D-glucosamine + acetate
- LpxD, UDP-3-O-[3-hydroxymyristoyl] glucosamine N-acyltransferase (COG1044; EC 2.3.1.191): KPK_RS21535 (WP_008807350.1, 341 aa)
  a UDP-3-O-[(3R)-3-hydroxyacyl]-alpha-D-glucosamine + a (3R)-hydroxyacyl-[ACP] = a UDP-2-N,3-O-bis[(3R)-3-hydroxyacyl]-alpha-D-glucosamine + holo-[ACP] + H(+)
- LpxB, Lipid A disaccharide synthetase (COG0763; EC 2.4.1.182): KPK_RS21520 (WP_012542807.1, 383 aa)
  a lipid X + a UDP-2-N,3-O-bis[(3R)-3-hydroxyacyl]-alpha-D-glucosamine = a lipid A disaccharide + UDP + H(+)
- KdsA, 3-deoxy-D-manno-octulosonic acid (KDO) 8-phosphate synthase (COG2877; EC 2.5.1.55): KPK_RS09955 (WP_002910393.1, 284 aa)
  D-arabinose 5-phosphate + phosphoenolpyruvate + H2O = 3-deoxy-alpha-D-manno-2-octulosonate-8-phosphate + phosphate
- KdsB, CMP-2-keto-3-deoxyoctulosonic acid synthetase (COG1212; EC 2.7.7.38): KPK_RS17120 (WP_012542315.1, 248 aa)
  3-deoxy-alpha-D-manno-oct-2-ulosonate + CTP = CMP-3-deoxy-beta-D-manno-octulosonate + diphosphate
- KdtA, 3-deoxy-D-manno-octulosonic-acid transferase (COG1519; EC 2.4.99.12;EC 2.4.99.13): KPK_RS00600 (WP_008806838.1, 424 aa)
  a lipid IVA + CMP-3-deoxy-beta-D-manno-octulosonate = an alpha-Kdo-(2->6)-lipid IVA + CMP + H(+); an alpha-Kdo-(2->6)-lipid IVA + CMP-3-deoxy-beta-D-manno-octulosonate = an alpha-Kdo-(2->4)-alpha-Kdo-(2->6)-lipid IVA + CMP + H(+)
- LpxP, Palmitoleoyl-ACP: Kdo2-lipid-IV acyltransferase (COG1560; EC 2.3.1.242): KPK_RS09205 (WP_008804253.1, 323 aa), KPK_RS15770 (WP_008807690.1, 304 aa), KPK_RS16520 (WP_004893024.1, 306 aa), KPK_RS19425 (WP_008805482.1, 306 aa), KPK_RS23490 (WP_012543044.1, 302 aa)
  (9Z)-hexadecenoyl-[ACP] + alpha-Kdo-(2->4)-alpha-Kdo-(2->6)-lipid IVA (E. coli) = (9Z)-hexadecenoyl-(Kdo)2-lipid IVA (E. coli) + holo-[ACP]
Not found in this genome: LpxK (COG1663)

Pathway or system: Lipid A biosynthesis.
